A KEGG organism pathway
Organism: Acidovorax facilis (Prokaryotes > Bacteria > Betaproteobacteria > Acidovorax)
Genes are placed on KEGG's reference pathway by orthology. The organism may not use every step.
Only part of this genome's gene assignments is listed here.

Reaction sequence 1 (genes listed for only part of it)
1. D-Ribulose 5-phosphate <=> D-Arabinose 5-phosphate. Reaction R01530.
2. D-Arabinose 5-phosphate => 3-Deoxy-D-manno-octulosonate 8-phosphate. 3-Deoxy-D-manno-octulosonate 8-phosphate + Orthophosphate <=> Phosphoenolpyruvate + D-Arabinose 5-phosphate + H2O (R03254, EC 2.5.1.55). Catalysed by 2-dehydro-3-deoxyphosphooctonate aldolase (KDO 8-P synthase): kdsA (ACN9MJ_17560), kdsA (ACN9MJ_17850).
3. 3-Deoxy-D-manno-octulosonate 8-phosphate => 3-Deoxy-D-manno-octulosonate. Reaction R03350.
4. 3-Deoxy-D-manno-octulosonate => CMP-3-deoxy-D-manno-octulosonate. CTP + 3-Deoxy-D-manno-octulosonate <=> Diphosphate + CMP-3-deoxy-D-manno-octulosonate (R03351, EC 2.7.7.38). Catalysed by 3-deoxy-manno-octulosonate cytidylyltransferase (CMP-KDO synthetase): kdsB (ACN9MJ_14255).

Reaction sequence 2 (genes listed for only part of it)
1. D-Glucose 1-phosphate => dTDP-glucose. Reaction R02328.
2. dTDP-glucose => dTDP-4-oxo-6-deoxy-D-glucose. dTDP-glucose <=> dTDP-4-oxo-6-deoxy-D-glucose + H2O (R06513, EC 4.2.1.46). Catalysed by dTDP-glucose 4,6-dehydratase: rfbB (ACN9MJ_03840).
3. dTDP-4-oxo-6-deoxy-D-glucose => dTDP-4-dehydro-beta-L-rhamnose. Reaction R06514.
4. dTDP-4-dehydro-beta-L-rhamnose => dTDP-L-rhamnose. dTDP-L-rhamnose + NADP+ <=> dTDP-4-dehydro-beta-L-rhamnose + NADPH + H+ (R02777, EC 1.1.1.133). Catalysed by dTDP-4-dehydrorhamnose reductase: rfbD (ACN9MJ_03845).

Reaction sequence 3 (genes listed for only part of it)
1. Sedoheptulose 7-phosphate <=> D-glycero-alpha-D-manno-Heptose 7-phosphate (R09769, EC 5.3.1.28). Catalysed by D-sedoheptulose 7-phosphate isomerase: ACN9MJ_02455.
2. D-glycero-alpha-D-manno-Heptose 7-phosphate => D-glycero-alpha-D-manno-Heptose 1,7-bisphosphate. Reaction R09770.
3. D-glycero-alpha-D-manno-Heptose 1,7-bisphosphate => D-glycero-alpha-D-manno-Heptose 1-phosphate. D-glycero-alpha-D-manno-Heptose 1,7-bisphosphate + H2O <=> D-glycero-alpha-D-manno-Heptose 1-phosphate + Orthophosphate (R09771, EC 3.1.3.83). Catalysed by D-glycero-D-manno-heptose 1,7-bisphosphate phosphatase: gmhB (ACN9MJ_03790).
4. D-glycero-alpha-D-manno-Heptose 1-phosphate => GDP-D-glycero-alpha-D-manno-heptose. Reaction R09772.

Reaction sequence 4 (genes listed for only part of it)
1. D-Glucose 1-phosphate <=> CDP-glucose. CTP + D-Glucose 1-phosphate <=> Diphosphate + CDP-glucose (R00956, EC 2.7.7.33). Catalysed by glucose-1-phosphate cytidylyltransferase: rfbF (ACN9MJ_22085).
2. CDP-glucose => CDP-4-dehydro-6-deoxy-D-glucose. CDP-glucose <=> CDP-4-dehydro-6-deoxy-D-glucose + H2O (R02426, EC 4.2.1.45). Catalysed by CDP-glucose 4,6-dehydratase: rfbG (ACN9MJ_22080).
3. CDP-4-dehydro-6-deoxy-D-glucose => CDP-4-dehydro-3,6-dideoxy-D-glucose. Reaction R03391 or R03392.
4. CDP-4-dehydro-3,6-dideoxy-D-glucose => CDP-abequose. Reaction R08711.

Further reactions
* Sedoheptulose 7-phosphate <=> D-glycero-beta-D-manno-Heptose 7-phosphate (R05645, EC 5.3.1.28). Catalysed by D-sedoheptulose 7-phosphate isomerase: ACN9MJ_02455.
* D-glycero-beta-D-manno-Heptose 1,7-bisphosphate => D-glycero-beta-D-manno-Heptose 1-phosphate. D-glycero-beta-D-manno-Heptose 1,7-bisphosphate + H2O <=> D-glycero-beta-D-manno-Heptose 1-phosphate + Orthophosphate (R05647, EC 3.1.3.82). Catalysed by D-glycero-D-manno-heptose 1,7-bisphosphate phosphatase: gmhB.
* GDP-mannose => GDP-4-dehydro-6-deoxy-D-mannose. GDP-mannose <=> GDP-4-dehydro-6-deoxy-D-mannose + H2O (R00888, EC 4.2.1.47). Catalysed by GDPmannose 4,6-dehydratase: gmd (ACN9MJ_04915), gmd (ACN9MJ_09405).
* UDP-N-acetyl-alpha-D-glucosamine <=> UDP-N-acetyl-D-mannosamine (R00420, EC 5.1.3.14). Catalysed by UDP-N-acetylglucosamine 2-epimerase (non-hydrolysing): wecB (ACN9MJ_06115).
* D-Glucose 1-phosphate <=> UDP-glucose. UTP + D-Glucose 1-phosphate <=> Diphosphate + UDP-glucose (R00289, EC 2.7.7.9). Catalysed by UTP--glucose-1-phosphate uridylyltransferase: galU (ACN9MJ_07230).
* N-Acetyl-alpha-D-glucosamine 1-phosphate => UDP-N-acetyl-alpha-D-glucosamine. UTP + N-Acetyl-alpha-D-glucosamine 1-phosphate <=> Diphosphate + UDP-N-acetyl-alpha-D-glucosamine (R00416, EC 2.7.7.23). Catalysed by bifunctional UDP-N-acetylglucosamine pyrophosphorylase / glucosamine-1-phosphate N-acetyltransferase: glmU (ACN9MJ_06070), glmU (ACN9MJ_21455).

This pathway is O-Antigen nucleotide sugar biosynthesis - Acidovorax facilis.
KEGG pathway afac00541
Class: Metabolism > Glycan biosynthesis and metabolism

Modules complete in this genome
* CMP-KDO biosynthesis, ribulose-5P => CMP-KDO (M00063)
* dTDP-L-Rha biosynthesis, Glc-1P => dTDP-L-Rha (M00793)
* GDP-6-deoxy-Tal biosynthesis, GDP-Man => GDP-6-deoxy-Tal (M01019)
